Pyruvate Dehydrogenase E2 Deficiency
Mus musculus, Rat Genome Database disease ontology annotations

Pyruvate dehydrogenase E2 deficiency is caused by homozygous mutation in the DLAT gene on chromosome 11q23. (OMIM)

Identifier: DOID:9008243
Synonyms: Dihydrolipoyl transacetylase; Lactic Acidemia due to Defect of E2 Lipoyl Transacetylase of the Pyruvate Dehydrogenase Complex; PDHDD
Parent terms: is a pyruvate decarboxylase deficiency; is a lactic acidosis
Evidence codes: ISO sequence orthology

Genes annotated directly (1):
- Dlat (dihydrolipoamide S-acetyltransferase): ISO from CTD; ISO from OMIM; ISO from ClinVar PMID:16199547
